A KEGG organism pathway
Organism: Leuconostoc koreense (Prokaryotes > Bacteria > Bacilli > Leuconostoc)
Genes are placed on KEGG's reference pathway by orthology. The organism may not use every step.
Only part of this genome's gene assignments is listed here.

Interactions and regulation (reference wiring, genes placed by orthology)
* Orthophosphate is linked to the complex of pstA + pstC (relation type not given).
* L-Glutamine is linked to FGL74_06710 [glnH] (relation type not given).
* Orthophosphoric monoester is linked to the complex of phnC + phnE (relation type not given).
* L-Aspartate/L-Glutamate/L-Glutamine is linked to FGL74_04095 [peb1B]/FGL74_04100 [peb1B] (relation type not given).
* Betaine/Choline/L-Proline is linked to FGL74_06250 [proW] (relation type not given).
* L-Valine/L-Leucine/L-Isoleucine is linked to the complex of FGL74_06915 [livM] + FGL74_06905 [livK] (relation type not given).
* Oligopeptide is linked to the complex of FGL74_04070 [oppF] + FGL74_04075 [oppD] + FGL74_04090 [oppA] (relation type not given).
* Biotin is linked to the complex of FGL74_04260 [ecfT] + FGL74_05585 [ecfA1] (relation type not given).

Genes
* FGL74_06915: branched-chain amino acid ABC transporter permease [K01998]
* FGL74_06905: ABC transporter substrate-binding protein [K01999]
* FGL74_06250: ABC transporter permease subunit [K02001]
* pstC (FGL74_07445): phosphate transport system permease protein [K02037]
* pstA (FGL74_07450): phosphate transport system permease protein [K02038]
* phnC (FGL74_03770): phosphonate transport system ATP-binding protein [K02041; EC 7.3.2.2]
* phnE (FGL74_03760): phosphonate transport system permease protein [K02042]
* phnE (FGL74_03765): phosphonate transport system permease protein [K02042]
* FGL74_06710: ABC transporter substrate-binding protein/permease [K10036]
* FGL74_04095: amino acid ABC transporter permease [K10040]
* FGL74_04100: amino acid ABC transporter permease [K10040]
* FGL74_04070: ATP-binding cassette domain-containing protein [K10823]
* FGL74_04090: peptide ABC transporter substrate-binding protein [K15580]
* FGL74_04075: ABC transporter ATP-binding protein [K15583]
* cydC (FGL74_07320): ATP-binding cassette, subfamily C, bacterial CydC [K16012]
* cydD (FGL74_07315): ATP-binding cassette, subfamily C, bacterial CydD [K16013]
* FGL74_04260: energy-coupling factor transporter transmembrane protein EcfT [K16785]
* FGL74_05585: energy-coupling factor transporter ATPase [K16786; EC 7.-.-.-]
* FGL74_05010: peptide cleavage/export ABC transporter [K20344]

This pathway is ABC transporters - Leuconostoc koreense.
KEGG pathway lkn02010
Class: Environmental Information Processing > Membrane transport
